Organism: Arabidopsis thaliana
Source: MapMan bin assignment (PLAZA 5.0)

Genes assigned to this bin (1):
- PSS1 (phosphatidyl serine synthase family protein)

MapMan bin: Lipid metabolism > glycerolipid biosynthesis > phosphatidylserine > base-exchange pathway > base-exchange-type phosphatidylserine synthase
Identifier: 5.2.6.1.1
Parent bin: Lipid metabolism > glycerolipid biosynthesis > phosphatidylserine > base-exchange pathway
